Signaling by FGFR

Organism: Mus musculus
Source: Reactome R-MMU-190236; GO: fibroblast growth factor receptor signaling pathway (GO:0008543)

Inferred computationally, by protein orthology, from the curated human pathway; names of forms and residue numbers follow that pathway's proteins.

PMID: 12080084, 15863038, 7917292, 19247306, 20602996, 15863030, 15567848, 16597617

Part of: Signaling by Receptor Tyrosine Kinases
Contains the pathways:
- Signaling by FGFR2
- Signaling by FGFR1
- Signaling by FGFR4
- Signaling by FGFR3

Members (sub-pathways included) (79): Braf, Cbl, Fgf1, Fgf10, Fgf15, Fgf16, Fgf17, Fgf18, Fgf2, Fgf20, Fgf22, Fgf23, Fgf3, Fgf4, Fgf5, Fgf6, Fgf7, Fgf8, Fgf9, Fgfbp1, Fgfbp3, Fgfr1, Fgfr2, Fgfr3, Fgfr4, Fgfrl1, Flrt1, Flrt2, Flrt3, Frs2, Frs3, Gab1, Galnt3, Gipc1, Grb2, Gtf2f1, Gtf2f2, Hnrnpa1, Hras, Kl, Klb, Kras, Mapk1, Mapk3, Mknk1, Ncbp1, Ncbp2, Nras, Pik3ca, Pik3r1, Plcg1, Polr2a, Polr2b, Polr2c, Polr2d, Polr2e, Polr2f, Polr2g, Polr2h, Polr2i, Polr2j, Polr2k, Polr2l, Ppp2ca, Ppp2cb, Ppp2r1a, Ptbp1, Ptpn11, Rps27a, Shc1, Sos1, Spred1, Spred2, Spry2, Src, Tgfbr3, Uba52, Ubb, Ubc